# Glycerolipid metabolism - Leucobacter allii
KEGG pathway lall00561
Organism: Leucobacter allii (Prokaryotes > Bacteria > Actinomycetota > Leucobacter)
Projected from a reference pathway through KEGG orthologs, so not all of it need apply to this organism.
Class: Metabolism > Lipid metabolism

Reactions
* 1-Acyl-sn-glycerol 3-phosphate => Phosphatidate. Phosphatidate + CoA <=> 1-Acyl-sn-glycerol 3-phosphate + Acyl-CoA (R02241, EC 2.3.1.51). Catalysed by 1-acyl-sn-glycerol-3-phosphate acyltransferase: MUN78_03545, MUN78_05745.
* sn-Glycerol 3-phosphate => Glycerol. sn-Glycerol 3-phosphate + H2O <=> Glycerol + Orthophosphate (R00841, EC 3.1.3.21). Catalysed by glycerol-1-phosphatase: MUN78_02730.
* Glycerol => sn-Glycerol 3-phosphate. ATP + Glycerol <=> ADP + sn-Glycerol 3-phosphate (R00847, EC 2.7.1.30). Catalysed by glycerol kinase: glpK (MUN78_03205), glpK (MUN78_08530).
* D-Glyceraldehyde <=> D-Glycerate. D-Glyceraldehyde + NAD+ + H2O <=> D-Glycerate + NADH + H+ (R01752, EC 1.2.1.3). Catalysed by aldehyde dehydrogenase (NAD+): MUN78_01350, MUN78_02045, MUN78_02470.
* D-Glycerate => 2-Phospho-D-glycerate. D-Glycerate + ATP <=> 2-Phospho-D-glycerate + ADP (R08572, EC 2.7.1.165). Catalysed by glycerate 2-kinase: MUN78_16660.

Compounds on the reference map, across all species
UDP-glucose; Acyl-CoA; sn-Glycerol 3-phosphate; D-Glucose 1-phosphate; Glycerone phosphate; Glycerol; Fatty acid; Acyl-[acyl-carrier protein]; Glycerone; 3-Phospho-D-glycerate; D-Glycerate; Phosphatidate; Triacylglycerol; D-Glyceraldehyde; 2-Phospho-D-glycerate; 1,2-Diacyl-sn-glycerol; 1-Acyl-sn-glycerol 3-phosphate; 3-Hydroxypropanal; 1-Acylglycerol; Acyl phosphate; Propane-1,3-diol; 1,2-Diacyl-3-beta-D-galactosyl-sn-glycerol; 3-D-Glucosyl-1,2-diacylglycerol; 2-Acyl-3-O-(beta-D-galactosyl)-sn-glycerol; 1,2-Diacyl-3-[3-(alpha-D-N-acetylneuraminyl)-beta-D-galactosyl]-sn-glycerol; 3-beta-D-Galactosyl-sn-glycerol; Digalactosyl-diacylglycerol; Acyl1-monogalactosyl-diacylglycerol; Diglucosyldiacylglycerol; Glycerophosphoglycoglycerolipid; Lipoteichoic acid; 1,2-Diacyl-3-alpha-D-glucosyl-sn-glycerol; alpha-Kojibiosyldiacylglycerol; UDP-6-sulfoquinovose; Sulfoquinovosyldiacylglycerol; Glycerophosphoglycoglycerolipid; Lipoteichoic acid; 1,2-Diacyl-3-O-[beta-D-galactosyl-(1->6)-beta-D-galactosyl]-sn-glycerol

Related pathways
* Glycolysis / Gluconeogenesis; Fatty acid degradation; Glycerophospholipid metabolism
